MapMan bin: Lipid metabolism > phytosterol metabolism > plant sterol pathway > cyclopropylsterol isomerase (CPI)
Species: Spirodela polyrhiza
Database: MapMan bin assignment (MapMan store resource 545)
Identifier: 5.5.1.8
Parent bin: Lipid metabolism > phytosterol metabolism > plant sterol pathway

Genes assigned to this bin (1):
- spipo7g0051500
